Butanoate metabolism in Pelodictyon phaeoclathratiforme BU 1
Subsystem of EMBL GEMs Pelodictyon phaeoclathratiforme BU 1, a genome-scale metabolic model of Pelodictyon phaeoclathratiforme BU 1. It holds 3 reactions and 1 gene.
The model file names no subsystems; reactions are grouped by the subsystem or pathway that their identifiers have in BiGG, VMH, KEGG or MetaCyc, so a group may be only a fragment of its pathway.

1. Acetoin dehydrogenase (ACTD), EC 1.1.1.303
   NAD+ + R Acetoin -> H+ + NADH + Diacetyl  (cytosol)
   Genes: WP_012508622.1

2. Acetoin dehydrogenase (ACTDa)
   NADP+ + R Acetoin -> H+ + NADPH + Diacetyl  (cytosol)
   Genes: WP_012508622.1

3. HCO3 equilibration reaction (HCO3E), EC 4.2.1.1
   CO2 + H2O <-> H+ + Bicarbonate  (cytosol)
   Genes: none (spontaneous)